Betaine biosynthesis via choline pathway in Aspergillus carbonarius ITEM 5010

Class: Amine and polyamine biosynthesis. Proteins placed by automatic annotation (unreviewed entries).

Sub-pathway: betaine aldehyde from choline (monooxygenase route)
Step 1 of 1: choline monooxygenase (EC 1.14.15.7). Genes: ASPCADRAFT_9998 (A0A1R3R9P4), ASPCADRAFT_507832 (A0A1R3RKI4), ASPCADRAFT_165042 (A0A1R3RVE9)
  choline + 2 reduced [2Fe-2S]-[ferredoxin] + O2 + 2 H(+) = betaine aldehyde hydrate + 2 oxidized [2Fe-2S]-[ferredoxin] + H2O [RHEA:17769]
